L-Arabinose Degradation I (SMP0333780, PW339513)

Organism: Bacteroides cellulosilyticus DSM 14838
Category: Metabolite Pathway / Metabolic
Propagated by homology from SMP0002115

Summary:
L-arabinose enters E. coli unphosphorylated via a low-affinity proton-driven transporter (AraE) or a high-affinity ATP-driven system (AraFGH). Following entry, it is converted to L-ribulose-5-phosphate by an isomerase and kinase. L-ribulose-5-phosphate is then converted by an epimerase to the pentose phosphate pathway intermediate, D-xylulose-5-phosphate. D-xylulose-5-phosphate then enters metabolism pathways to become precursor metabolites, reducing power and metabolic energy.

Reactions among these elements:
1.  L-ribulose 5-phosphate => Xylulose 5-phosphate; enzyme: L-ribulose-5-phosphate 4-epimerase

Compounds and other labels in the diagram:
Adenosine diphosphate; Adenosine triphosphate; Hydrogen Ion; L-Arabinose; L-Ribulose;  L-ribulose 5-phosphate; Xylulose 5-phosphate